MapMan bin: Cell wall organisation > cell wall hydroxycinnamic acids > hydroxycinnamaldehyde dehydrogenase
Species: Oropetium thomaeum
Database: MapMan bin assignment (PLAZA 5.0)
Identifier: 21.5.1
Parent bin: Cell wall organisation > cell wall hydroxycinnamic acids

Genes assigned to this bin (2):
- Ot_Chr3_g11893
- Ot_Chr3_gn33605
